Biosynthesis of unsaturated fatty acids - Pogona vitticeps (central bearded dragon)
KEGG pathway pvt01040
Organism: Pogona vitticeps (central bearded dragon) (Eukaryotes > Animals > Reptiles > Squamata)
Genes are placed on KEGG's reference pathway by orthology. The organism may not use every step.
Class: Metabolism > Lipid metabolism

beta-Oxidation, peroxisome, VLCFA (module M00861, complete in this genome)
1) (6Z,9Z,12Z,15Z,18Z,21Z)-Tetracosahexaenoyl-CoA => (2E,6Z,9Z,12Z,15Z,18Z,21Z)-Tetracosaheptaenoyl-CoA. (6Z,9Z,12Z,15Z,18Z,21Z)-Tetracosahexaenoyl-CoA + Oxygen <=> (2E,6Z,9Z,12Z,15Z,18Z,21Z)-Tetracosaheptaenoyl-CoA + Hydrogen peroxide (R07934, EC 1.3.3.6). Catalysed by acyl-CoA oxidase: ACOX1 (110085171), ACOX3 (110085518).
2) (2E,6Z,9Z,12Z,15Z,18Z,21Z)-Tetracosaheptaenoyl-CoA => (3R,6Z,9Z,12Z,15Z,18Z,21Z)-3-Hydroxytetracosahexaenoyl-CoA. (3R,6Z,9Z,12Z,15Z,18Z,21Z)-3-Hydroxytetracosahexaenoyl-CoA <=> (2E,6Z,9Z,12Z,15Z,18Z,21Z)-Tetracosaheptaenoyl-CoA + H2O (R07935, EC 4.2.1.119). Catalysed by (3R)-3-hydroxyacyl-CoA dehydrogenase / 3a,7a,12a-trihydroxy-5b-cholest-24-enoyl-CoA hydratase / enoyl-CoA hydratase 2: HSD17B4 (110084344).
3) (3R,6Z,9Z,12Z,15Z,18Z,21Z)-3-Hydroxytetracosahexaenoyl-CoA => (6Z,9Z,12Z,15Z,18Z,21Z)-3-Oxotetracosahexaenoyl-CoA. (3R,6Z,9Z,12Z,15Z,18Z,21Z)-3-Hydroxytetracosahexaenoyl-CoA + NAD+ <=> (6Z,9Z,12Z,15Z,18Z,21Z)-3-Oxotetracosahexaenoyl-CoA + NADH + H+ (R07936, EC 1.1.1.-). Catalysed by (3R)-3-hydroxyacyl-CoA dehydrogenase / 3a,7a,12a-trihydroxy-5b-cholest-24-enoyl-CoA hydratase / enoyl-CoA hydratase 2: HSD17B4.
4) (6Z,9Z,12Z,15Z,18Z,21Z)-3-Oxotetracosahexaenoyl-CoA => (4Z,7Z,10Z,13Z,16Z,19Z)-Docosahexaenoyl-CoA. (4Z,7Z,10Z,13Z,16Z,19Z)-Docosahexaenoyl-CoA + Acetyl-CoA <=> CoA + (6Z,9Z,12Z,15Z,18Z,21Z)-3-Oxotetracosahexaenoyl-CoA (R07937, EC 2.3.1.16, 2.3.1.176). Catalysed by acetyl-CoA acyltransferase 1: ACAA1 (110085831); sterol carrier protein 2: SCP2 (110082239).
5) New starting compound: (6Z,9Z,12Z,15Z,18Z)-Tetracosapentaenoyl-CoA => (2E,6Z,9Z,12Z,15Z,18Z)-Tetracosahexaenoyl-CoA. (6Z,9Z,12Z,15Z,18Z)-Tetracosapentaenoyl-CoA + Oxygen <=> (2E,6Z,9Z,12Z,15Z,18Z)-Tetracosahexaenoyl-CoA + Hydrogen peroxide (R07950, EC 1.3.3.6). Catalysed by acyl-CoA oxidase: ACOX1, ACOX3.
6) (2E,6Z,9Z,12Z,15Z,18Z)-Tetracosahexaenoyl-CoA => (3R,6Z,9Z,12Z,15Z,18Z)-3-Hydroxytetracosapentaenoyl-CoA. (3R,6Z,9Z,12Z,15Z,18Z)-3-Hydroxytetracosapentaenoyl-CoA <=> (2E,6Z,9Z,12Z,15Z,18Z)-Tetracosahexaenoyl-CoA + H2O (R07951, EC 4.2.1.119). Catalysed by (3R)-3-hydroxyacyl-CoA dehydrogenase / 3a,7a,12a-trihydroxy-5b-cholest-24-enoyl-CoA hydratase / enoyl-CoA hydratase 2: HSD17B4.
7) (3R,6Z,9Z,12Z,15Z,18Z)-3-Hydroxytetracosapentaenoyl-CoA => (6Z,9Z,12Z,15Z,18Z)-3-Oxotetracosapentaenoyl-CoA. (3R,6Z,9Z,12Z,15Z,18Z)-3-Hydroxytetracosapentaenoyl-CoA + NAD+ <=> (6Z,9Z,12Z,15Z,18Z)-3-Oxotetracosapentaenoyl-CoA + NADH + H+ (R07952, EC 1.1.1.-). Catalysed by (3R)-3-hydroxyacyl-CoA dehydrogenase / 3a,7a,12a-trihydroxy-5b-cholest-24-enoyl-CoA hydratase / enoyl-CoA hydratase 2: HSD17B4.
8) (6Z,9Z,12Z,15Z,18Z)-3-Oxotetracosapentaenoyl-CoA => (4Z,7Z,10Z,13Z,16Z)-Docosapentaenoyl-CoA. (4Z,7Z,10Z,13Z,16Z)-Docosapentaenoyl-CoA + Acetyl-CoA <=> CoA + (6Z,9Z,12Z,15Z,18Z)-3-Oxotetracosapentaenoyl-CoA (R07953, EC 2.3.1.16, 2.3.1.176). Catalysed by acetyl-CoA acyltransferase 1: ACAA1; sterol carrier protein 2: SCP2.

Further reactions
* (4Z,7Z,10Z,13Z,16Z,19Z)-Docosahexaenoyl-CoA => (4Z,7Z,10Z,13Z,16Z,19Z)-Docosahexaenoic acid. (4Z,7Z,10Z,13Z,16Z,19Z)-Docosahexaenoyl-CoA + H2O <=> CoA + (4Z,7Z,10Z,13Z,16Z,19Z)-Docosahexaenoic acid (R08180, EC 3.1.2.2). Catalysed by acyl-coenzyme A thioesterase 1/2/4: 110078999, 110088095, 110088099.
* Palmitoyl-CoA => Hexadecanoic acid. Palmitoyl-CoA + H2O <=> CoA + Hexadecanoic acid (R01274, EC 3.1.2.2). Catalysed by acyl-coenzyme A thioesterase 1/2/4: 110078999, 110088095, 110088099; acyl-coenzyme A thioesterase 7: ACOT7 (110082432).
* Palmitoyl-CoA => 3-Oxostearoyl-CoA + CO2 + CoA. Malonyl-CoA + Palmitoyl-CoA <=> 3-Oxostearoyl-CoA + CoA + CO2 (R07758, EC 2.3.1.199). Catalysed by elongation of very long chain fatty acids protein 6: ELOVL6 (110087290).
* 3-Oxostearoyl-CoA + NADPH + H+ => NADP+ + 3-Hydroxyoctadecanoyl-CoA. 3-Oxostearoyl-CoA + NADPH + H+ <=> 3-Hydroxyoctadecanoyl-CoA + NADP+ (R07759, EC 1.1.1.330). Catalysed by 17beta-estradiol 17-dehydrogenase / very-long-chain 3-oxoacyl-CoA reductase: HSD17B12 (110081502).
* 3-Hydroxyoctadecanoyl-CoA => (2E)-Octadecenoyl-CoA. 3-Hydroxyoctadecanoyl-CoA <=> (2E)-Octadecenoyl-CoA + H2O (R07760, EC 4.2.1.134). Catalysed by very-long-chain (3R)-3-hydroxyacyl-CoA dehydratase: HACD4 (110077379), HACD2 (110083009), HACD3 (110085464), HACD1 (110085999).
* NADPH + H+ + (2E)-Octadecenoyl-CoA => Stearoyl-CoA. (2E)-Octadecenoyl-CoA + NADPH + H+ <=> Stearoyl-CoA + NADP+ (R07761, EC 1.3.1.93). Catalysed by very-long-chain enoyl-CoA reductase: TECR (110070802), 110076484.
* Stearoyl-CoA => Oleoyl-CoA. Stearoyl-CoA + 2 Ferrocytochrome b5 + Oxygen + 2 H+ <=> Oleoyl-CoA + 2 Ferricytochrome b5 + 2 H2O (R02222, EC 1.14.19.1). Catalysed by stearoyl-CoA desaturase (Delta-9 desaturase): SCD (110077770), SCD5 (110083346).
* Oleoyl-CoA => (9Z)-Octadecenoic acid. Oleoyl-CoA + H2O <=> CoA + (9Z)-Octadecenoic acid (R08176, EC 3.1.2.2). Catalysed by acyl-coenzyme A thioesterase 1/2/4: 110078999, 110088095, 110088099; acyl-coenzyme A thioesterase 7: ACOT7.
* Linoleoyl-CoA => gamma-Linolenoyl-CoA. Linoleoyl-CoA + 2 Ferrocytochrome b5 + Oxygen + 2 H+ <=> gamma-Linolenoyl-CoA + 2 Ferricytochrome b5 + 2 H2O (R03814, EC 1.14.19.3). Catalysed by acyl-CoA 6-desaturase (Delta-6 desaturase): FADS2 (110086191).
* gamma-Linolenoyl-CoA => (6Z,9Z,12Z)-Octadecatrienoic acid. gamma-Linolenoyl-CoA + H2O <=> CoA + (6Z,9Z,12Z)-Octadecatrienoic acid (R08181, EC 3.1.2.2). Catalysed by acyl-coenzyme A thioesterase 1/2/4: 110078999, 110088095, 110088099; acyl-coenzyme A thioesterase 7: ACOT7.
* Linoleoyl-CoA => Linoleate. Linoleoyl-CoA + H2O <=> CoA + Linoleate (R08177, EC 3.1.2.2). Catalysed by acyl-coenzyme A thioesterase 1/2/4: 110078999, 110088095, 110088099; acyl-coenzyme A thioesterase 7: ACOT7.
* (9Z,12Z,15Z)-Octadecatrienoyl-CoA => (6Z,9Z,12Z,15Z)-Octadecatetraenoyl-CoA. (9Z,12Z,15Z)-Octadecatrienoyl-CoA + 2 Ferrocytochrome b5 + Oxygen + 2 H+ <=> (6Z,9Z,12Z,15Z)-Octadecatetraenoyl-CoA + 2 Ferricytochrome b5 + 2 H2O (R07933, EC 1.14.19.3). Catalysed by acyl-CoA 6-desaturase (Delta-6 desaturase): FADS2.
* (9Z,12Z,15Z)-Octadecatrienoyl-CoA => (9Z,12Z,15Z)-Octadecatrienoic acid. (9Z,12Z,15Z)-Octadecatrienoyl-CoA + H2O <=> CoA + (9Z,12Z,15Z)-Octadecatrienoic acid (R08178, EC 3.1.2.2). Catalysed by acyl-coenzyme A thioesterase 1/2/4: 110078999, 110088095, 110088099; acyl-coenzyme A thioesterase 7: ACOT7.
* Oleoyl-CoA => (6Z,9Z)-Octadecadienoyl-CoA. Oleoyl-CoA + 2 Ferrocytochrome b5 + Oxygen + 2 H+ <=> (6Z,9Z)-Octadecadienoyl-CoA + 2 Ferricytochrome b5 + 2 H2O (R12167, EC 1.14.19.3). Catalysed by acyl-CoA 6-desaturase (Delta-6 desaturase): FADS2.
* Stearoyl-CoA => Octadecanoic acid. Stearoyl-CoA + H2O <=> CoA + Octadecanoic acid (R08174, EC 3.1.2.2). Catalysed by acyl-coenzyme A thioesterase 1/2/4: 110078999, 110088095, 110088099; acyl-coenzyme A thioesterase 7: ACOT7.
* Eicosanoyl-CoA => Icosanoic acid. Eicosanoyl-CoA + H2O <=> CoA + Icosanoic acid (R08175, EC 3.1.2.2). Catalysed by acyl-coenzyme A thioesterase 1/2/4: 110078999, 110088095, 110088099.
* (9Z,12Z,15Z,18Z,21Z)-Tetracosapentaenoyl-CoA => (6Z,9Z,12Z,15Z,18Z,21Z)-Tetracosahexaenoyl-CoA. (9Z,12Z,15Z,18Z,21Z)-Tetracosapentaenoyl-CoA + 2 Ferrocytochrome b5 + Oxygen + 2 H+ <=> (6Z,9Z,12Z,15Z,18Z,21Z)-Tetracosahexaenoyl-CoA + 2 Ferricytochrome b5 + 2 H2O (R11110, EC 1.14.19.3). Catalysed by acyl-CoA 6-desaturase (Delta-6 desaturase): FADS2.
* (9Z,12Z,15Z,18Z)-Tetracosatetraenoyl-CoA => (6Z,9Z,12Z,15Z,18Z)-Tetracosapentaenoyl-CoA. (9Z,12Z,15Z,18Z)-Tetracosatetraenoyl-CoA + 2 Ferrocytochrome b5 + Oxygen + 2 H+ <=> (6Z,9Z,12Z,15Z,18Z)-Tetracosapentaenoyl-CoA + 2 Ferricytochrome b5 + 2 H2O (R11111, EC 1.14.19.3). Catalysed by acyl-CoA 6-desaturase (Delta-6 desaturase): FADS2.
* Icosenoyl-CoA => (8Z,11Z)-Icosadienoyl-CoA. Icosenoyl-CoA + 2 Ferrocytochrome b5 + Oxygen + 2 H+ <=> (8Z,11Z)-Icosadienoyl-CoA + 2 Ferricytochrome b5 + 2 H2O (R12168, EC 1.14.19.3). Catalysed by acyl-CoA 6-desaturase (Delta-6 desaturase): FADS2.
* (8Z,11Z)-Icosadienoyl-CoA => (5Z,8Z,11Z)-Icosatrienoyl-CoA. (8Z,11Z)-Icosadienoyl-CoA + 2 Ferrocytochrome b5 + Oxygen + 2 H+ <=> (5Z,8Z,11Z)-Icosatrienoyl-CoA + 2 Ferricytochrome b5 + 2 H2O (R12169, EC 1.14.19.44). Catalysed by acyl-CoA (8-3)-desaturase (Delta-5 desaturase): 110086171, 110086173, 110086190, FADS1 (110086192), 110086194, 110086197.
* (11Z,14Z,17Z)-Icosatrienoyl-CoA => (8Z,11Z,14Z,17Z)-Icosatetraenoyl-CoA. (11Z,14Z,17Z)-Icosatrienoyl-CoA + 2 Ferrocytochrome b5 + Oxygen + 2 H+ <=> (8Z,11Z,14Z,17Z)-Icosatetraenoyl-CoA + 2 Ferricytochrome b5 + 2 H2O (R12170, EC 1.14.19.3). Catalysed by acyl-CoA 6-desaturase (Delta-6 desaturase): FADS2.
* (8Z,11Z,14Z,17Z)-Icosatetraenoyl-CoA => (5Z,8Z,11Z,14Z,17Z)-Icosapentaenoyl-CoA. (8Z,11Z,14Z,17Z)-Icosatetraenoyl-CoA + 2 Ferrocytochrome b5 + Oxygen + 2 H+ <=> (5Z,8Z,11Z,14Z,17Z)-Icosapentaenoyl-CoA + 2 Ferricytochrome b5 + 2 H2O (R11060, EC 1.14.19.44). Catalysed by acyl-CoA (8-3)-desaturase (Delta-5 desaturase): 110086171, 110086173, 110086190, FADS1, 110086194, 110086197.
* (5Z,8Z,11Z,14Z,17Z)-Icosapentaenoyl-CoA => (5Z,8Z,11Z,14Z,17Z)-Icosapentaenoic acid. (5Z,8Z,11Z,14Z,17Z)-Icosapentaenoyl-CoA + H2O <=> CoA + (5Z,8Z,11Z,14Z,17Z)-Icosapentaenoic acid (R08179, EC 3.1.2.2). Catalysed by acyl-coenzyme A thioesterase 1/2/4: 110078999, 110088095, 110088099.
* (11Z,14Z)-Icosadienoyl-CoA => 8,11,14-Eicosatrienoyl-CoA. (11Z,14Z)-Icosadienoyl-CoA + 2 Ferrocytochrome b5 + Oxygen + 2 H+ <=> 8,11,14-Eicosatrienoyl-CoA + 2 Ferricytochrome b5 + 2 H2O (R12171, EC 1.14.19.3). Catalysed by acyl-CoA 6-desaturase (Delta-6 desaturase): FADS2.
* 8,11,14-Eicosatrienoyl-CoA => Dihomo-gamma-linolenate. 8,11,14-Eicosatrienoyl-CoA + H2O <=> CoA + Dihomo-gamma-linolenate (R08182, EC 3.1.2.2). Catalysed by acyl-coenzyme A thioesterase 1/2/4: 110078999, 110088095, 110088099.
* 8,11,14-Eicosatrienoyl-CoA => Arachidonyl-CoA. 8,11,14-Eicosatrienoyl-CoA + 2 Ferrocytochrome b5 + Oxygen + 2 H+ <=> Arachidonyl-CoA + 2 Ferricytochrome b5 + 2 H2O (R11059, EC 1.14.19.44). Catalysed by acyl-CoA (8-3)-desaturase (Delta-5 desaturase): 110086171, 110086173, 110086190, FADS1, 110086194, 110086197.
* Arachidonyl-CoA => Arachidonate. Arachidonyl-CoA + H2O <=> CoA + Arachidonate (R08183, EC 3.1.2.2). Catalysed by acyl-coenzyme A thioesterase 1/2/4: 110078999, 110088095, 110088099.
* Palmitoyl-CoA => Sapienoyl-CoA. Palmitoyl-CoA + 2 Ferrocytochrome b5 + Oxygen + 2 H+ <=> Sapienoyl-CoA + 2 Ferricytochrome b5 + 2 H2O (R12172, EC 1.14.19.3). Catalysed by acyl-CoA 6-desaturase (Delta-6 desaturase): FADS2.
* Palmitoyl-CoA => Palmitoleoyl-CoA. Palmitoyl-CoA + 2 Ferrocytochrome b5 + Oxygen + 2 H+ <=> Palmitoleoyl-CoA + 2 Ferricytochrome b5 + 2 H2O (R12173, EC 1.14.19.1). Catalysed by stearoyl-CoA desaturase (Delta-9 desaturase): SCD, SCD5.

Other genes on the map
* ELOVL1 (110073724): elongation of very long chain fatty acids protein 1 isoform X1 [K10247; EC 2.3.1.199]
* ELOVL7 (110073969): elongation of very long chain fatty acids protein 7 [K10250; EC 2.3.1.199]
* BAAT (110078385): bile acid-CoA:amino acid N-acyltransferase isoform X1 [K00659; EC 2.3.1.65, 3.1.2.27, 3.1.2.2]
* ELOVL2 (110080848): elongation of very long chain fatty acids protein 2 [K10205; EC 2.3.1.199]
* ELOVL4 (110085734): elongation of very long chain fatty acids protein 4 [K10249; EC 2.3.1.199]
* ELOVL5 (110090240): elongation of very long chain fatty acids protein 5 [K10244; EC 2.3.1.199]
* 110091506: elongation of very long chain fatty acids protein 4-like [K10249; EC 2.3.1.199]

Compounds on the reference map, across all species
Palmitoyl-CoA; Arachidonate; Hexadecanoic acid; Stearoyl-CoA; Oleoyl-CoA; (9Z)-Octadecenoic acid; Oleoyl-[acyl-carrier protein]; Octadecanoic acid; Linoleate; Eicosanoyl-CoA; Linoleoyl-CoA; Arachidonyl-CoA; gamma-Linolenoyl-CoA; Dihomo-gamma-linolenate; 8,11,14-Eicosatrienoyl-CoA; Octadecanoyl-[acyl-carrier protein]; Hexadecanoyl-[acp]; Icosanoic acid; (6Z,9Z,12Z)-Octadecatrienoic acid; (9Z,12Z,15Z)-Octadecatrienoic acid; (5Z,8Z,11Z,14Z,17Z)-Icosapentaenoic acid; (4Z,7Z,10Z,13Z,16Z,19Z)-Docosahexaenoic acid; Docosanoic acid; Erucic acid; Tetracosanoic acid; (15Z)-Tetracosenoic acid; Linoleoyl-[acyl-carrier protein]; alpha-Linolenoyl-ACP; (9Z,12Z,15Z)-Octadecatrienoyl-CoA; (6Z,9Z,12Z,15Z)-Octadecatetraenoyl-CoA; (8Z,11Z,14Z,17Z)-Icosatetraenoyl-CoA; (5Z,8Z,11Z,14Z,17Z)-Icosapentaenoyl-CoA; (7Z,10Z,13Z,16Z,19Z)-Docosapentaenoyl-CoA; (9Z,12Z,15Z,18Z,21Z)-Tetracosapentaenoyl-CoA; (6Z,9Z,12Z,15Z,18Z,21Z)-Tetracosahexaenoyl-CoA; (4Z,7Z,10Z,13Z,16Z,19Z)-Docosahexaenoyl-CoA; (7Z,10Z,13Z,16Z)-Docosatetraenoyl-CoA; (9Z,12Z,15Z,18Z)-Tetracosatetraenoyl-CoA; (6Z,9Z,12Z,15Z,18Z)-Tetracosapentaenoyl-CoA; (4Z,7Z,10Z,13Z,16Z)-Docosapentaenoyl-CoA; (11Z,14Z,17Z)-Icosatrienoyl-CoA; (11Z,14Z)-Icosadienoyl-CoA; (7Z,10Z,13Z,16Z,19Z)-Docosapentaenoic acid; Icosatrienoic acid; Icosadienoic acid; Icosenoic acid; Adrenic acid; Docosanoyl-CoA; Tetracosanoyl-CoA; Icosenoyl-CoA; Docosenoyl-CoA; Tetracosenoyl-CoA; (13Z,16Z)-Docosadienoic acid; (13Z,16Z)-Docosadienoyl-CoA; Ximenoyl-CoA; Palmitoleoyl-CoA; Cerotoyl-CoA; Montanoyl-CoA; (6Z,9Z)-Octadecadienoyl-CoA; (8Z,11Z)-Icosadienoyl-CoA; (5Z,8Z,11Z)-Icosatrienoyl-CoA; (7Z,10Z,13Z)-Docosatrienoyl-CoA; Sapienoyl-CoA; cis-Vaccenoyl-CoA; Paullinoyl-CoA; (11Z,14Z,17Z,20Z,23Z)-Hexacosapentaenoyl-CoA; (13Z,16Z,19Z,22Z,25Z)-Octacosapentaenoyl-CoA; (8Z,11Z,14Z,17Z,20Z,23Z)-Hexacosahexaenoyl-CoA; (10Z,13Z,16Z,19Z,22Z,25Z)-Octacosahexaenoyl-CoA; (11Z,14Z,17Z,20Z)-Hexacosatetraenoyl-CoA; (13Z,16Z,19Z,22Z)-Octacosatetraenoyl-CoA; (8Z,11Z,14Z,17Z,20Z)-Hexacosapentaenoyl-CoA; (10Z,13Z,16Z,19Z,22Z)-Octacosapentaenoyl-CoA; (6Z,9Z)-Hexadecadienoyl-CoA

Modules complete in this genome
* Fatty acid elongation in endoplasmic reticulum (M00415)
* beta-Oxidation, peroxisome, VLCFA (M00861)
